Phenylalanine, tyrosine and tryptophan biosynthesis - Pseudomonas poae
KEGG pathway ppz00400
Organism: Pseudomonas poae (Prokaryotes > Bacteria > other Gammaproteobacteria > Pseudomonas)
Derived from the reference map by orthology, which does not show that the pathway is active here.
Class: Metabolism > Amino acid metabolism

Shikimate pathway, phosphoenolpyruvate + erythrose-4P => chorismate (module M00022, complete in this genome):
1) Phosphoenolpyruvate + D-Erythrose 4-phosphate => 2-Dehydro-3-deoxy-D-arabino-heptonate 7-phosphate. Phosphoenolpyruvate + D-Erythrose 4-phosphate + H2O <=> 2-Dehydro-3-deoxy-D-arabino-heptonate 7-phosphate + Orthophosphate (R01826, EC 2.5.1.54). Catalysed by 3-deoxy-7-phosphoheptulonate synthase: H045_04925, H045_04990, H045_06410.
2) 2-Dehydro-3-deoxy-D-arabino-heptonate 7-phosphate => 3-Dehydroquinate. 2-Dehydro-3-deoxy-D-arabino-heptonate 7-phosphate <=> 3-Dehydroquinate + Orthophosphate (R03083, EC 4.2.3.4). Catalysed by 3-dehydroquinate synthase: aroB (H045_22940).
3) 3-Dehydroquinate <=> 3-Dehydroshikimate. 3-Dehydroquinate <=> 3-Dehydroshikimate + H2O (R03084, EC 4.2.1.10). Catalysed by 3-dehydroquinate dehydratase II: H045_17235, H045_23880.
4) 3-Dehydroshikimate <=> Shikimate. Shikimate + NADP+ <=> 3-Dehydroshikimate + NADPH + H+ (R02413, EC 1.1.1.25). Catalysed by shikimate dehydrogenase: H045_06180, aroE (H045_21235).
5) Shikimate => Shikimate 3-phosphate. ATP + Shikimate <=> ADP + Shikimate 3-phosphate (R02412, EC 2.7.1.71). Catalysed by shikimate kinase: aroK (H045_22935).
6) Shikimate 3-phosphate <=> 5-O-(1-Carboxyvinyl)-3-phosphoshikimate. Phosphoenolpyruvate + Shikimate 3-phosphate <=> Orthophosphate + 5-O-(1-Carboxyvinyl)-3-phosphoshikimate (R03460, EC 2.5.1.19). Catalysed by 3-phosphoshikimate 1-carboxyvinyltransferase: H045_09960; cyclohexadieny/prephenate dehydrogenase / 3-phosphoshikimate 1-carboxyvinyltransferase: H045_04640.
7) 5-O-(1-Carboxyvinyl)-3-phosphoshikimate => Chorismate. 5-O-(1-Carboxyvinyl)-3-phosphoshikimate <=> Chorismate + Orthophosphate (R01714, EC 4.2.3.5). Catalysed by chorismate synthase: H045_12680.

Tryptophan biosynthesis, chorismate => tryptophan (module M00023, complete in this genome):
1) Chorismate => Anthranilate. Chorismate + Ammonia <=> Anthranilate + Pyruvate + H2O (R00985, EC 4.1.3.27). Catalysed by anthranilate synthase component I: H045_18190; anthranilate synthase component II: H045_18175. Alternatively: Chorismate + L-Glutamine <=> Anthranilate + Pyruvate + L-Glutamate (R00986, EC 4.1.3.27). Catalysed by anthranilate synthase component I: H045_18190; anthranilate synthase component II: H045_18175.
2) Anthranilate <=> N-(5-Phospho-D-ribosyl)anthranilate. N-(5-Phospho-D-ribosyl)anthranilate + Diphosphate <=> Anthranilate + 5-Phospho-alpha-D-ribose 1-diphosphate (R01073, EC 2.4.2.18). Catalysed by anthranilate phosphoribosyltransferase: trpD (H045_18170).
3) N-(5-Phospho-D-ribosyl)anthranilate <=> 1-(2-Carboxyphenylamino)-1-deoxy-D-ribulose 5-phosphate (R03509, EC 5.3.1.24). Catalysed by phosphoribosylanthranilate isomerase: H045_12175.
4) 1-(2-Carboxyphenylamino)-1-deoxy-D-ribulose 5-phosphate <=> Indoleglycerol phosphate. 1-(2-Carboxyphenylamino)-1-deoxy-D-ribulose 5-phosphate <=> Indoleglycerol phosphate + CO2 + H2O (R03508, EC 4.1.1.48). Catalysed by indole-3-glycerol phosphate synthase: trpC (H045_18165).
5) Indoleglycerol phosphate <=> L-Tryptophan. L-Serine + Indoleglycerol phosphate <=> L-Tryptophan + D-Glyceraldehyde 3-phosphate + H2O (R02722, EC 4.2.1.20). Catalysed by tryptophan synthase alpha chain: trpA (H045_21290); tryptophan synthase beta chain: H045_21295.

Phenylalanine biosynthesis, chorismate => phenylpyruvate => phenylalanine (module M00024, complete in this genome):
1) Chorismate <=> Prephenate (R01715, EC 5.4.99.5). Catalysed by chorismate mutase: H045_22600; chorismate mutase / prephenate dehydratase: H045_04630.
2) Prephenate => Phenylpyruvate. Prephenate <=> Phenylpyruvate + H2O + CO2 (R01373, EC 4.2.1.51, 4.2.1.91). Catalysed by cyclohexadienyl dehydratase: H045_04115; chorismate mutase / prephenate dehydratase: H045_04630.
3) Phenylpyruvate <=> L-Phenylalanine. L-Phenylalanine + 2-Oxoglutarate <=> Phenylpyruvate + L-Glutamate (R00694, EC 2.6.1.1, 2.6.1.57, 2.6.1.9). Catalysed by aspartate aminotransferase: H045_13230; histidinol-phosphate aminotransferase: H045_01255, H045_04635, H045_16355; aromatic-amino-acid transaminase: H045_12265.

Tyrosine biosynthesis, chorismate => arogenate => tyrosine (module M00040, complete in this genome):
1) Chorismate <=> Prephenate. Reaction R01715 (H045_22600, H045_04630), as in step 1 of module M00024.
2) Prephenate => L-Arogenate. Oxaloacetate + L-Arogenate <=> L-Aspartate + Prephenate (R01731, EC 2.6.1.57). Catalysed by aromatic-amino-acid transaminase: H045_12265.
3) L-Arogenate => L-Tyrosine. L-Arogenate + NAD+ <=> L-Tyrosine + CO2 + NADH + H+ (R00732, EC 1.3.1.43). Catalysed by cyclohexadieny/prephenate dehydrogenase / 3-phosphoshikimate 1-carboxyvinyltransferase: H045_04640.

Tyrosine biosynthesis, chorismate => HPP => tyrosine (module M00025, partly present):
1) Chorismate <=> Prephenate. Reaction R01715 (H045_22600, H045_04630), as in step 1 of module M00024.
2) Prephenate <=> 3-(4-Hydroxyphenyl)pyruvate. Prephenate + NAD+ <=> 3-(4-Hydroxyphenyl)pyruvate + CO2 + NADH + H+ (R01728, EC 1.3.1.12). Catalysed by cyclohexadieny/prephenate dehydrogenase / 3-phosphoshikimate 1-carboxyvinyltransferase: H045_04640.
3) 3-(4-Hydroxyphenyl)pyruvate <=> L-Tyrosine. L-Tyrosine + 2-Oxoglutarate <=> 3-(4-Hydroxyphenyl)pyruvate + L-Glutamate (R00734, EC 2.6.1.1, 2.6.1.57, 2.6.1.9). Catalysed by aspartate aminotransferase: H045_13230; histidinol-phosphate aminotransferase: H045_01255, H045_04635, H045_16355; aromatic-amino-acid transaminase: H045_12265.

Further reactions:
* L-Arogenate => L-Phenylalanine. L-Arogenate <=> L-Phenylalanine + H2O + CO2 (R00691, EC 4.2.1.51, 4.2.1.91). Catalysed by cyclohexadienyl dehydratase: H045_04115; chorismate mutase / prephenate dehydratase: H045_04630.
* 3-Dehydroshikimate => 3,4-Dihydroxybenzoate. 3-Dehydroshikimate <=> 3,4-Dihydroxybenzoate + H2O (R01627, EC 4.2.1.118). Catalysed by 3-dehydroshikimate dehydratase: H045_17250.
* Shikimate <=> 3-Dehydroshikimate. Shikimate + PQQ <=> 3-Dehydroshikimate + PQQH2 (R02415, EC 1.1.5.8). Catalysed by quinate dehydrogenase (quinone): H045_10445.
* Shikimate <=> 3-Dehydroshikimate. Shikimate + NAD+ <=> 3-Dehydroshikimate + NADH + H+ (R06847, EC 1.1.1.24). Catalysed by quinate/shikimate dehydrogenase (NAD+): H045_17240.
* Indoleglycerol phosphate <=> Indole. Indoleglycerol phosphate <=> Indole + D-Glyceraldehyde 3-phosphate (R02340, EC 4.2.1.20). Catalysed by tryptophan synthase alpha chain: trpA; tryptophan synthase beta chain: H045_21295.
* Indole => L-Tryptophan. L-Serine + Indole <=> L-Tryptophan + H2O (R00674, EC 4.2.1.20). Catalysed by tryptophan synthase alpha chain: trpA; tryptophan synthase beta chain: H045_21295.
* L-Phenylalanine => L-Tyrosine. Tetrahydrobiopterin + L-Phenylalanine + Oxygen <=> Dihydrobiopterin + L-Tyrosine + H2O (R01795, EC 1.14.16.1). Catalysed by phenylalanine-4-hydroxylase: phhA (H045_13220).
* Quinate <=> 3-Dehydroquinate. Quinate + NAD+ <=> 3-Dehydroquinate + NADH + H+ (R01872, EC 1.1.1.24). Catalysed by quinate/shikimate dehydrogenase (NAD+): H045_17240.
* Quinate <=> 3-Dehydroquinate. Quinate + PQQ <=> PQQH2 + 3-Dehydroquinate (R01873, EC 1.1.5.8). Catalysed by quinate dehydrogenase (quinone): H045_10445.

Modules complete in this genome:
* Shikimate pathway, phosphoenolpyruvate + erythrose-4P => chorismate (M00022)
* Tryptophan biosynthesis, chorismate => tryptophan (M00023)
* Phenylalanine biosynthesis, chorismate => phenylpyruvate => phenylalanine (M00024)
* Tyrosine biosynthesis, chorismate => arogenate => tyrosine (M00040)
